Target: Slc68a1
Organism: Rattus norvegicus (translated from human by orthology)
Evidence: text mining, prediction, high-throughput screens or automatic expansion of pathway diagrams; not curated as such by hand
Identifier: A0A0G2JUB6

Text-mined or predicted regulation:
- Transcription factors without a cited paper, each regulates transcription of Slc68a1: Ets1, Hnf4a [PAZAR, DoRothEA confidence D]; Yy1 [ENCODE-proximal]